# Base excision repair - Corvus cornix (hooded crow)
KEGG pathway ccw03410
Organism: Corvus cornix (hooded crow) (Eukaryotes > Animals > Birds > Passeriformes)
Projected from a reference pathway through KEGG orthologs, so not all of it need apply to this organism.
Class: Genetic Information Processing > Replication and repair

Base excision repair (BER) is the predominant DNA damage repair pathway for the processing of small base lesions, derived from oxidation and alkylation damages. BER is normally defined as DNA repair initiated by lesion-specific DNA glycosylases and completed by either of the two sub-pathways: short-patch BER where only one nucleotide is replaced and long-patch BER where 2-13 nucleotides are replaced. Each sub-pathway of BER relies on the formation of protein complexes that assemble at the site of the DNA lesion and facilitate repair in a coordinated fashion. This process of complex formation appears to provide an increase in specificity and efficiency to the BER pathway, thereby facilitating the maintenance of genome integrity by preventing the accumulation of highly toxic repair intermediates.

Genes
- OGG1 (104683321): N-glycosylase/DNA lyase isoform X1 [K03660; EC 3.2.2.-, 4.2.99.18]
- NTHL1 (104684746): endonuclease III-like protein 1 isoform X1 [K10773; EC 3.2.2.-, 4.2.99.18]
- NEIL1 (104697476): LOW QUALITY PROTEIN: endonuclease 8-like 1 [K10567; EC 3.2.2.-, 4.2.99.18]
- NEIL2 (104696891): endonuclease 8-like 2 [K10568; EC 3.2.2.-, 4.2.99.18]
- NEIL3 (104690851): endonuclease 8-like 3 isoform X3 [K10569; EC 3.2.2.-, 4.2.99.18]
- UNG (104688661): uracil-DNA glycosylase [K03648; EC 3.2.2.27]
- MUTYH (104695245): adenine DNA glycosylase isoform X1 [K03575; EC 3.2.2.31]
- MPG (104684687): DNA-3-methyladenine glycosylase [K03652; EC 3.2.2.21]
- MBD4 (104683403): methyl-CpG-binding domain protein 4 isoform X1 [K10801; EC 3.2.2.-]
- TDG (104696236): G/T mismatch-specific thymine DNA glycosylase isoform X1 [K20813; EC 3.2.2.29]
- TDP1 (104685935): tyrosyl-DNA phosphodiesterase 1 [K10862; EC 3.1.4.-]
- POLB (104694917): DNA polymerase beta [K02330; EC 2.7.7.7, 4.2.99.-]
- POLL (104695735): DNA polymerase lambda isoform X1 [K03512; EC 2.7.7.7, 4.2.99.-]
- HMGB1 (104689901): high mobility group protein B1 [K10802]
- PARP1 (104685570): poly [ADP-ribose] polymerase 1 [K24070; EC 2.4.2.30]
- PARP3 (104683449): protein mono-ADP-ribosyltransferase PARP3 [K10798; EC 2.4.2.-]
- PARG (104690198): poly(ADP-ribose) glycohydrolase isoform X1 [K07759; EC 3.2.1.143]
- APTX (104689793): aprataxin isoform X1 [K10863; EC 3.6.1.70, 3.6.1.71, 3.6.1.72]
- XNDC1N (104686976): putative short transient receptor potential channel 2-like protein isoform X1 [K10803]
- POLG (104684090): DNA polymerase subunit gamma-1 [K02332; EC 2.7.7.7]
- POLG2 (104694241): LOW QUALITY PROTEIN: DNA polymerase subunit gamma-2, mitochondrial [K02333]
- LIG3 (104691093): DNA ligase 3 isoform X1 [K10776; EC 6.5.1.1]
- POLD2 (104683153): DNA polymerase delta subunit 2 [K02328]
- POLD3 (104698114): LOW QUALITY PROTEIN: DNA polymerase delta subunit 3 [K03504]
- POLD4 (120410085): DNA polymerase delta subunit 4 [K03505]
- POLE (104695018): DNA polymerase epsilon catalytic subunit A [K02324; EC 2.7.7.7]
- POLE2 (104695886): DNA polymerase epsilon subunit 2 isoform X3 [K02325; EC 2.7.7.7]
- POLE3 (104688426): DNA polymerase epsilon subunit 3 [K02326; EC 2.7.7.7]
- 120411443: DNA polymerase epsilon subunit 4-like [K03506; EC 2.7.7.7]
- PCNA (104683760): proliferating cell nuclear antigen [K04802]
- RFC1 (104690884): replication factor C subunit 1 isoform X1 [K10754]
- RFC2 (104691131): replication factor C subunit 2 isoform X1 [K10755]
- RFC4 (104687995): replication factor C subunit 4 [K10755]
- RFC3 (104689992): LOW QUALITY PROTEIN: replication factor C subunit 3 [K10756]
- RFC5 (104695036): replication factor C subunit 5 isoform X1 [K10756]
- FEN1 (120410122): LOW QUALITY PROTEIN: flap endonuclease 1 [K04799; EC 3.1.-.-]
